Ubiquinone biosynthesis in Novosphingobium sediminis

Class: Cofactor biosynthesis. Proteins placed by automatic annotation (unreviewed entries).

Member: 4-hydroxybenzoate polyprenyltransferase (EC 2.5.1.39). Genes: ubiA (NSE01_11770, A0A512AI20)
  all-trans-octaprenyl diphosphate + 4-hydroxybenzoate = 4-hydroxy-3-(all-trans-octaprenyl)benzoate + diphosphate [RHEA:27782]
Member: 2-methoxy-6-polyprenyl-1,4-benzoquinol methylase (EC 2.1.1.201); demethylmenaquinone methyltransferase (EC 2.1.1.163). Genes: ubiE (NSE01_29470, A0A512AN25)
  a 2-methoxy-6-(all-trans-polyprenyl)benzene-1,4-diol + S-adenosyl-L-methionine = a 5-methoxy-2-methyl-3-(all-trans-polyprenyl)benzene-1,4-diol + S-adenosyl-L-homocysteine + H(+) [RHEA:28286]
  a 2-demethylmenaquinol + S-adenosyl-L-methionine = a menaquinol + S-adenosyl-L-homocysteine + H(+) [RHEA:42640]
Member: 3-demethylubiquinol 3-O-methyltransferase (EC 2.1.1.64); 2-polyprenyl-6-hydroxyphenol methylase (EC 2.1.1.222). Genes: ubiG (NSE01_21740, A0A512AKV3)
  a 3-demethylubiquinol + S-adenosyl-L-methionine = a ubiquinol + S-adenosyl-L-homocysteine + H(+) [RHEA:44380]
  a 3-(all-trans-polyprenyl)benzene-1,2-diol + S-adenosyl-L-methionine = a 2-methoxy-6-(all-trans-polyprenyl)phenol + S-adenosyl-L-homocysteine + H(+) [RHEA:31411]
Member: 3-demethoxyubiquinol 3-hydroxylase (EC 1.14.99.60). Genes: coq7 (NSE01_20320, A0A512AKF6)
  a 5-methoxy-2-methyl-3-(all-trans-polyprenyl)benzene-1,4-diol + AH2 + O2 = a 3-demethylubiquinol + A + H2O [RHEA:50908]
Other members. Genes: NSE01_27750 (A0A512AMK6), aarF (NSE01_29460, A0A512AN46)
